# Pentose phosphate pathway - Methylocaldum gracile subsp. desertum
KEGG pathway mgrd00030
Organism: Methylocaldum gracile subsp. desertum (Prokaryotes > Bacteria > other Gammaproteobacteria > Methylocaldum)
Derived from the reference map by orthology, which does not show that the pathway is active here.
Only part of this genome's gene assignments is listed here.
Class: Metabolism > Carbohydrate metabolism

The pentose phosphate pathway is a process of glucose turnover that produces NADPH as reducing equivalents and pentoses as essential parts of nucleotides. There are two different phases in the pathway. One is irreversible oxidative phase in which glucose-6P is converted to ribulose-5P by oxidative decarboxylation, and NADPH is generated. The other is reversible non-oxidative phase in which phosphorylated sugars are interconverted to generate xylulose-5P, ribulose-5P, and ribose-5P. Phosphoribosyl pyrophosphate (PRPP) formed from ribose-5P is an activated compound used in the biosynthesis of histidine and purine/pyrimidine nucleotides. This pathway map also shows the Entner-Doudoroff pathway where 6-P-gluconate is dehydrated and then cleaved into pyruvate and glyceraldehyde-3P.

## Formaldehyde assimilation, ribulose monophosphate pathway (module M00345, complete in this genome)
Step 1: D-Ribulose 5-phosphate + Formaldehyde <=> D-arabino-Hex-3-ulose 6-phosphate (R05338, EC 4.1.2.43). Catalysed by 3-hexulose-6-phosphate synthase: hxlA (ACR2R6_06685).
Step 2: D-arabino-Hex-3-ulose 6-phosphate <=> D-Fructose 6-phosphate (R05339, EC 5.3.1.27). Catalysed by 6-phospho-3-hexuloisomerase: hxlB (ACR2R6_06680).
Step 3: D-Fructose 6-phosphate => D-Fructose 1,6-bisphosphate. Reaction R00756.
Step 4: D-Fructose 1,6-bisphosphate <=> D-Glyceraldehyde 3-phosphate. Reaction R01068.

## Entner-Doudoroff pathway, glucose-6P => glyceraldehyde-3P + pyruvate (module M00008, partly present)
Step 1: beta-D-Glucose 6-phosphate => D-Glucono-1,5-lactone 6-phosphate. beta-D-Glucose 6-phosphate + NADP+ <=> D-Glucono-1,5-lactone 6-phosphate + NADPH + H+ (R02736, EC 1.1.1.363, 1.1.1.49). Catalysed by glucose-6-phosphate 1-dehydrogenase: zwf (ACR2R6_20275).
Step 2: D-Glucono-1,5-lactone 6-phosphate => 6-Phospho-D-gluconate. Reaction R02035.
Step 3: 6-Phospho-D-gluconate => 2-Dehydro-3-deoxy-6-phospho-D-gluconate. 6-Phospho-D-gluconate <=> 2-Dehydro-3-deoxy-6-phospho-D-gluconate + H2O (R02036, EC 4.2.1.12). Catalysed by phosphogluconate dehydratase: edd (ACR2R6_20270).
Step 4: 2-Dehydro-3-deoxy-6-phospho-D-gluconate <=> D-Glyceraldehyde 3-phosphate + Pyruvate. Reaction R05605.

## Further reactions
- beta-D-Glucose 6-phosphate => D-Glucono-1,5-lactone 6-phosphate. beta-D-Glucose 6-phosphate + NAD+ <=> D-Glucono-1,5-lactone 6-phosphate + NADH + H+ (R10907, EC 1.1.1.363). Catalysed by glucose-6-phosphate 1-dehydrogenase: zwf.

## Modules complete in this genome
- Formaldehyde assimilation, ribulose monophosphate pathway (M00345)
